Heme O biosynthesis in Paraburkholderia fynbosensis

Class: Porphyrin-containing compound metabolism. Proteins placed by automatic annotation (unreviewed entries).

Sub-pathway: heme O from protoheme
Step 1 of 1: heme o synthase (EC 2.5.1.141). Genes: ctaB (LMG27177_05141, A0A6J5GN62)
  heme b + (2E,6E)-farnesyl diphosphate + H2O = Fe(II)-heme o + diphosphate [RHEA:28070]
